L-homocysteine biosynthesis in Aquisalinus flavus

Class: Amino-acid biosynthesis. Proteins placed by automatic annotation (unreviewed entries).

Sub-pathway: L-homocysteine from S-adenosyl-L-homocysteine
Step 1 of 1: adenosylhomocysteinase (EC 3.13.2.1). Genes: ahcY (GCM10011342_28460, A0A8J2Y4D0)
  S-adenosyl-L-homocysteine + H2O = L-homocysteine + adenosine [RHEA:21708]
